Flagellar assembly - Paracoccus tegillarcae
KEGG pathway paro02040
Organism: Paracoccus tegillarcae (Prokaryotes > Bacteria > Alphaproteobacteria > Paracoccus)
Projected from a reference pathway through KEGG orthologs, so not all of it need apply to this organism.
Class: Cellular Processes > Cell motility

## Genes
* CUV01_09650: flagellar hook-basal body protein FliE [K02408]
* fliF (CUV01_10480): flagellar M-ring protein FliF [K02409]
* CUV01_11875: flagellar motor switch protein FliG [K02410]
* fliI (CUV01_09665): flagellum-specific ATP synthase FliI [K02412; EC 7.4.2.8]
* CUV01_09620: hypothetical protein [K02415]
* CUV01_10485: flagellar basal body protein FliL [K02415]
* CUV01_02075: hypothetical protein [K02416]
* CUV01_10470: hypothetical protein [K02417]
* fliP (CUV01_10465): flagellar biosynthetic protein FliP [K02419]
* CUV01_09645: flagellar biosynthetic protein FliQ [K02420]
* CUV01_10515: type III secretion protein [K02421]
* CUV01_10510: flagellar biosynthesis protein FlhA [K02400]
* CUV01_10520: flagellar biosynthesis protein FlhB [K02401]
* flgA (CUV01_09630): flagella basal body P-ring formation protein FlgA [K02386]
* flgB (CUV01_09660): flagellar basal body rod protein FlgB [K02387]
* CUV01_09655: flagellar basal body rod protein FlgC [K02388]
* CUV01_08365: flagellar basal body rod modification protein [K02389]
* CUV01_03445: flagellar biosynthesis protein FlgE [K02390]
* flgF (CUV01_09640): flagellar basal-body rod protein FlgF [K02391]
* flgG (CUV01_09635): flagellar basal-body rod protein FlgG [K02392]
* CUV01_09625: flagellar basal body L-ring protein [K02393]
* flgI (CUV01_03460): flagellar biosynthesis protein FlgA [K02394]
* CUV01_08355: flagellar biosynthesis protein FlgJ [K02395]
* CUV01_03450: flagellar hook-associated protein FlgK [K02396]
* CUV01_03455: hypothetical protein [K02397]
* CUV01_08345: flagellin [K02406]
* motA (CUV01_10500): flagellar motor stator protein MotA [K02556]
* CUV01_04440: chemotaxis protein MotB [K02557]
* CUV01_16325: RNA polymerase sigma factor RpoD [K03086]
